Gut microbiome atlas model msp_1983: Amino sugar and nucleotide sugar metabolism
Organism: unclassified Prevotella (metagenomic species pangenome msp_1983)
11 reactions.
The model file names no subsystems; reactions are grouped by the subsystem or pathway that their identifiers have in BiGG, VMH, KEGG or MetaCyc, so a group may be only a fragment of its pathway.

reaction | equation | compartment | EC | gene rule | PMID
Hexosaminidase | H2O + Chitobiose -> 2 N-Acetyl-D-glucosamine | cytosol | 3.2.1.52 | - | -
D-Glucosamine 1-phosphate 1,6-phosphomutase | D-Glucosamine1-phosphate <-> D-Glucosamine phosphate | cytosol | 5.4.2.10, 5.4.2.2 | - | -
Acetyl-CoA:D-glucosamine-1-phosphate N-acetyltransferase | Acetyl-CoA + D-Glucosamine1-phosphate -> CoA + H+ + N-Acetyl-D-glucosamine1-phosphate | cytosol | 2.3.1.157, 2.3.1.4 | - | -
UTP:N-acetyl-alpha-D-glucosamine-1-phosphate uridylyltransferase | UTP + N-Acetyl-D-glucosamine1-phosphate <-> PPi + UDP-N-acetylglucosamine | cytosol | 2.7.7.23 | - | -
UDP-N-acetyl-D-glucosamine 2-epimerase | UDP-N-acetylglucosamine <-> UDP-N-acetyl-D-mannosamine | cytosol | 5.1.3.14 | - | -
rxn01953 | H2O + UDP-N-acetyl-D-mannosamine -> UDP + N-Acetyl-D-mannosamine | cytosol | 3.1.4.-, 5.1.3.14 | - | -
Phosphoenolpyruvate:UDP-N-acetyl-D-glucosamine | UDP-N-acetylglucosamine + Phosphoenolpyruvate <-> Phosphate + H+ + UDP-N-acetylglucosamine enolpyruvate | cytosol | 2.5.1.7 | - | -
UDP-N-acetylmuramate:NADP+ oxidoreductase | NADH + H+ + UDP-N-acetylglucosamine enolpyruvate -> NAD + UDP-MurNAc | cytosol | 1.1.1.158 | - | -
UDP-N-acetylmuramate:NADP+ oxidoreductase | NADPH + H+ + UDP-N-acetylglucosamine enolpyruvate -> NADP + UDP-MurNAc | cytosol | 1.1.1.158 | - | -
rxn04703 | H2O + 2 NAD + UDP-N-acetyl-D-galactosamine -> 2 NADH + 3 H+ + UDP-N-acetyl-D-galactosaminuronic acid | cytosol | 1.1.1.- | - | -
rxn07476 | Undecaprenylphosphate + UDP-L-Ara4FN <-> UDP + Undecaprenyl phosphate alpha-L-Ara4FN | cytosol | 2.7.8.- | - | -